One subsystem of EMBL GEMs Rickettsia buchneri ISO7, a genome-scale metabolic model of Rickettsia buchneri ISO7: 3 reactions.
The model file names no subsystems; reactions are grouped by the subsystem or pathway that their identifiers have in BiGG, VMH, KEGG or MetaCyc, so a group may be only a fragment of its pathway.

1. Mevalonate kinase  gtp, EC 2.7.1.36
   GTP + R Mevalonate => GDP + H+ + R 5 Phosphomevalonate  (cytosol)

2. Phosphomevalonate kinase, EC 2.7.4.2
   ATP + R 5 Phosphomevalonate => ADP + R 5 Diphosphomevalonate  (cytosol)

3. Diphosphomevalonate decarboxylase, EC 4.1.1.33
   ATP + R 5 Diphosphomevalonate => ADP + CO2 + Isopentenyl diphosphate + Phosphate  (cytosol)

Subsystem: Sterol Biosynthesis